Subunit: OSBPL9
Organism: Homo sapiens

Predicted complexes listed under this subunit:
1. OSBPL9, FUZ, OSBPL11 [hu.MAP3]
2. WDPCP, OSBPL9, FUZ, OSBPL11 [hu.MAP3]
3. WDPCP, OSBPL9, FUZ, CPLANE2, OSBPL11, INTU [hu.MAP3]
4. WDPCP, MYL4, OSBPL9, FUZ, CPLANE2, OSBPL11, INTU [hu.MAP3]
5. PRRT4, PITPNM1, RASSF3, SLC22A15, OSBP2, OSBPL9, OSBPL10, PITPNM3, PITPNM2, OSBPL2, RASSF1 [hu.MAP3]